Chorismate biosynthesis in Thermomonospora cellulosilytica

Class: Metabolic intermediate biosynthesis. Proteins placed by automatic annotation (unreviewed entries).

Sub-pathway: chorismate from D-erythrose 4-phosphate and phosphoenolpyruvate
Step 1 of 7: 3-deoxy-7-phosphoheptulonate synthase (EC 2.5.1.54). Genes: HNR21_002042 (A0A7W3MWE4), HNR21_005129 (A0A7W3N2I1)
  D-erythrose 4-phosphate + phosphoenolpyruvate + H2O = 7-phospho-2-dehydro-3-deoxy-D-arabino-heptonate + phosphate [RHEA:14717]
Step 2 of 7: 3-dehydroquinate synthase (EC 4.2.3.4). Genes: aroB (HNR21_005405, A0A7W3RAK8)
  7-phospho-2-dehydro-3-deoxy-D-arabino-heptonate = 3-dehydroquinate + phosphate [RHEA:21968]
Step 3 of 7: 3-dehydroquinate dehydratase (EC 4.2.1.10). Genes: aroQ (HNR21_005404, A0A7W3N2Y3)
  3-dehydroquinate = 3-dehydroshikimate + H2O [RHEA:21096]
Step 5 of 7: shikimate kinase (EC 2.7.1.71). Genes: aroK (HNR21_005406, A0A7W3RBA2)
  shikimate + ATP = 3-phosphoshikimate + ADP + H(+) [RHEA:13121]
Step 6 of 7: 3-phosphoshikimate 1-carboxyvinyltransferase (EC 2.5.1.19). Genes: aroA (HNR21_006371, A0A7W3N4M7)
  3-phosphoshikimate + phosphoenolpyruvate = 5-O-(1-carboxyvinyl)-3-phosphoshikimate + phosphate [RHEA:21256]
Step 7 of 7: chorismate synthase (EC 4.2.3.5). Genes: aroC (HNR21_005407, A0A7W3RBR8)
  5-O-(1-carboxyvinyl)-3-phosphoshikimate = chorismate + phosphate [RHEA:21020]
